Selenocysteinyl-tRNA(Sec) biosynthesis in Pseudohalioglobus lutimaris

Class: Aminoacyl-tRNA biosynthesis. Proteins placed by automatic annotation (unreviewed entries).

Sub-pathway: L-seryl-tRNA(Sec) from L-serine and tRNA(Sec)
Step 1 of 1: serine--tRNA ligase (EC 6.1.1.11). Genes: serS (C0039_18140, A0A2N5WY74)
  tRNA(Sec) + L-serine + ATP = L-seryl-tRNA(Sec) + AMP + diphosphate + H(+) [RHEA:42580]
  tRNA(Ser) + L-serine + ATP = L-seryl-tRNA(Ser) + AMP + diphosphate + H(+) [RHEA:12292]
